MapMan bin: Cellular respiration > oxidative phosphorylation > cytochrome c reductase complex > component cytochrome c1
Species: Zea mays
Database: MapMan bin assignment (MapMan store resource 537)
Identifier: 2.4.3.2
Parent bin: Cellular respiration > oxidative phosphorylation > cytochrome c reductase complex

Genes assigned to this bin (2):
- LOC100194151 (cytochrome c1, heme protein)
- LOC100384742 (Cytochrome c1 1 heme protein mitochondrial)
